L-lysine biosynthesis via DAP pathway in Streptomyces seoulensis

Class: Amino-acid biosynthesis. Proteins placed by automatic annotation (unreviewed entries).

Sub-pathway: (S)-tetrahydrodipicolinate from L-aspartate
Step 1 of 4: aspartate kinase (EC 2.7.2.4). Genes: D0Z67_15650 (A0A4P6TVP3)
  L-aspartate + ATP = 4-phospho-L-aspartate + ADP [RHEA:23776]
Step 2 of 4: aspartate-semialdehyde dehydrogenase (EC 1.2.1.11). Genes: asd (D0Z67_09610, A0A4P6TSZ7), asd (D0Z67_15655, A0A4P6TVZ7)
  L-aspartate 4-semialdehyde + phosphate + NADP(+) = 4-phospho-L-aspartate + NADPH + H(+) [RHEA:24284]
Step 3 of 4: 4-hydroxy-tetrahydrodipicolinate synthase (EC 4.3.3.7). Genes: dapA (D0Z67_06390, A0A4P6TWL5), dapA (D0Z67_21645, A0A4V0ZZX8)
  L-aspartate 4-semialdehyde + pyruvate = (2S,4S)-4-hydroxy-2,3,4,5-tetrahydrodipicolinate + H2O + H(+) [RHEA:34171]
Step 4 of 4: 4-hydroxy-tetrahydrodipicolinate reductase (EC 1.17.1.8). Genes: dapB (D0Z67_21620, A0A4P6U0X1)
  (S)-2,3,4,5-tetrahydrodipicolinate + NADP(+) + H2O = (2S,4S)-4-hydroxy-2,3,4,5-tetrahydrodipicolinate + NADPH + H(+) [RHEA:35331]
  (S)-2,3,4,5-tetrahydrodipicolinate + NAD(+) + H2O = (2S,4S)-4-hydroxy-2,3,4,5-tetrahydrodipicolinate + NADH + H(+) [RHEA:35323]

Sub-pathway: LL-2,6-diaminopimelate from (S)-tetrahydrodipicolinate (succinylase route)
Step 1 of 3: 2,3,4,5-tetrahydropyridine-2,6-dicarboxylate N-succinyltransferase (EC 2.3.1.117). Genes: dapD (D0Z67_06420, A0A4P6TTU8)
  (S)-2,3,4,5-tetrahydrodipicolinate + succinyl-CoA + H2O = (S)-2-succinylamino-6-oxoheptanedioate + CoA [RHEA:17325]

Sub-pathway: DL-2,6-diaminopimelate from LL-2,6-diaminopimelate
Step 1 of 1: diaminopimelate epimerase (EC 5.1.1.7). Genes: dapF (D0Z67_21995, A0A4P6U121)
  (2S,6S)-2,6-diaminopimelate = meso-2,6-diaminopimelate [RHEA:15393]

Sub-pathway: L-lysine from DL-2,6-diaminopimelate
Step 1 of 1: diaminopimelate decarboxylase (EC 4.1.1.20). Genes: lysA (D0Z67_19930, A0A4V0ZZU8)
  meso-2,6-diaminopimelate + H(+) = L-lysine + CO2 [RHEA:15101]
